Organism: Brachypodium distachyon
Source: BrachypodiumCyc table of 20230103 (computationally predicted pathway/genome database)

Reaction steps:
1. S-adenosyl-L-methionine + an L-histidine-[translation elongation factor 2] => a 2-[(3S)-3-amino-3-carboxypropyl]-L-histidine-[translation elongation factor 2] + S-methyl-5'-thioadenosine + H+ (EC 2.5.1.108)
   enzyme: 2-(3-amino-3-carboxypropyl)histidine synthase, encoded by Bradi1g31640, Bradi3g55230, Bradi4g20557
2. 4 S-adenosyl-L-methionine + a 2-[(3S)-3-amino-3-carboxypropyl]-L-histidine-[translation elongation factor 2] => a diphthine methyl ester-[translation elongation factor 2] + 4 S-adenosyl-L-homocysteine + 3 H+ (EC 2.1.1.314)
   enzyme: diphthine synthase, encoded by Bradi1g62230
3. a diphthine methyl ester-[translation elongation factor 2] + H2O => a diphthine-[translation elongation factor 2] + methanol + H+ (EC 3.1.1.97)
   enzyme: methylated diphthine methylhydrolase, encoded by Bradi5g15180
4. a diphthine-[translation elongation factor 2] + ammonium + ATP => H+ + a diphthamide-[translation elongation factor 2] + AMP + diphosphate (EC 6.3.1.14)
   enzyme: diphthine—ammonia ligase, encoded by Bradi2g34375, Bradi3g54847

Genes (7): Bradi1g31640, Bradi3g55230, Bradi4g20557, Bradi1g62230, Bradi5g15180, Bradi2g34375, Bradi3g54847

This is the pathway diphthamide biosynthesis II (eukaryotes)

Identifier: PWY-7546
Pathway class: Diphthamide Biosynthesis
Evidence in the reference record: computational
